Pathway: Novobiocin biosynthesis - Thermus brevis PS18
KEGG pathway tbf00401
Organism: Thermus brevis PS18
Genes are placed on KEGG's reference pathway by orthology. The organism may not use every step.
Only part of this genome's gene assignments is listed here.
Class: Metabolism > Biosynthesis of other secondary metabolites

Reactions:
L-Tyrosine <=> 3-(4-Hydroxyphenyl)pyruvate. L-Tyrosine + 2-Oxoglutarate <=> 3-(4-Hydroxyphenyl)pyruvate + L-Glutamate (R00734, EC 2.6.1.1). Catalysed by aspartate aminotransferase: aspC (KQ693_02295).
